Organism: Helicobacter mehlei. Proteins placed by automatic annotation (unreviewed entries).

Member: cytochrome-c oxidase (EC 7.1.1.9). Genes: ccoN (FNE76_00980, A0A553V243)
  4 Fe(II)-[cytochrome c] + O2 + 8 H(+)(in) = 4 Fe(III)-[cytochrome c] + 2 H2O + 4 H(+)(out) [RHEA:11436]
Other members. Genes: ccoP (FNE76_00965, A0A553V246)

Pathway: oxidative phosphorylation (energy metabolism) in Helicobacter mehlei.
